A KEGG organism pathway
Organism: Halopiger xanaduensis (Prokaryotes > Archaea > Methanobacteriota > Halopiger)
The steps and any description are KEGG's general ones. This genome's genes are matched to them by orthology.

Reactions
7,8-Dihydroneopterin 3'-triphosphate => 7,8-Dihydroneopterin. 7,8-Dihydroneopterin 3'-triphosphate + 3 H2O <=> 7,8-Dihydroneopterin + 3 Orthophosphate (R04620, EC 3.1.3.1). Catalysed by alkaline phosphatase: Halxa_1473.
7,8-Dihydroneopterin => 6-(Hydroxymethyl)-7,8-dihydropterin. 7,8-Dihydroneopterin <=> Glycolaldehyde + 6-(Hydroxymethyl)-7,8-dihydropterin (R03504, EC 4.1.2.25). Catalysed by dihydroneopterin aldolase: Halxa_1804.
6-(Hydroxymethyl)-7,8-dihydropterin => 6-Hydroxymethyl-7,8-dihydropterin diphosphate. ATP + 6-(Hydroxymethyl)-7,8-dihydropterin <=> AMP + 6-Hydroxymethyl-7,8-dihydropterin diphosphate (R03503, EC 2.7.6.3). Catalysed by 2-amino-4-hydroxy-6-hydroxymethyldihydropteridine diphosphokinase: Halxa_3359.
6-(Hydroxymethyl)-7,8-dihydropterin => Dihydropteroate. 6-(Hydroxymethyl)-7,8-dihydropterin + 4-Aminobenzoate <=> Dihydropteroate + H2O (R03066, EC 2.5.1.15). Catalysed by dihydropteroate synthase: Halxa_3358; dihydrofolate synthase / dihydropteroate synthase: Halxa_2625.
6-Hydroxymethyl-7,8-dihydropterin diphosphate => Dihydropteroate. 6-Hydroxymethyl-7,8-dihydropterin diphosphate + 4-Aminobenzoate <=> Diphosphate + Dihydropteroate (R03067, EC 2.5.1.15). Catalysed by dihydropteroate synthase: Halxa_3358; dihydrofolate synthase / dihydropteroate synthase: Halxa_2625.
Dihydropteroate => Dihydrofolate. ATP + Dihydropteroate + L-Glutamate <=> ADP + Orthophosphate + Dihydrofolate (R02237, EC 6.3.2.12). Catalysed by dihydrofolate synthase / dihydropteroate synthase: Halxa_2625.
Dihydrofolate <=> Tetrahydrofolate. Tetrahydrofolate + NAD+ <=> Dihydrofolate + NADH + H+ (R00936, EC 1.5.1.3). Catalysed by dihydrofolate reductase: Halxa_3107.
Dihydrofolate <=> Tetrahydrofolate. Tetrahydrofolate + NADP+ <=> Dihydrofolate + NADPH + H+ (R00939, EC 1.5.1.3). Catalysed by dihydrofolate reductase: Halxa_3107.
7,8-Dihydroneopterin 3'-triphosphate => 6-Carboxy-5,6,7,8-tetrahydropterin. 7,8-Dihydroneopterin 3'-triphosphate + H2O <=> 6-Carboxy-5,6,7,8-tetrahydropterin + Acetaldehyde + Triphosphate (R09959, EC 4.1.2.50). Catalysed by 6-pyruvoyltetrahydropterin/6-carboxytetrahydropterin synthase: Halxa_2679.
6-Carboxy-5,6,7,8-tetrahydropterin => 7-Carboxy-7-carbaguanine. 6-Carboxy-5,6,7,8-tetrahydropterin <=> 7-Carboxy-7-carbaguanine + Ammonia (R10002, EC 4.3.99.3). Catalysed by 7-carboxy-7-deazaguanine synthase: Halxa_2680.
7-Carboxy-7-carbaguanine => 7-Cyano-7-carbaguanine. 2 ATP + Ammonia + 7-Carboxy-7-carbaguanine <=> 2 AMP + 2 Diphosphate + 7-Cyano-7-carbaguanine (R09978, EC 6.3.4.20). Catalysed by 7-cyano-7-deazaguanine synthase: Halxa_2681.
7,8-Dihydroneopterin 3'-triphosphate => 6-Pyruvoyltetrahydropterin. 7,8-Dihydroneopterin 3'-triphosphate <=> 6-Pyruvoyltetrahydropterin + Triphosphate (R04286, EC 4.2.3.12). Catalysed by 6-pyruvoyltetrahydropterin/6-carboxytetrahydropterin synthase: Halxa_2679.
GTP => (8S)-3',8-Cyclo-7,8-dihydroguanosine 5'-triphosphate. GTP + S-Adenosyl-L-methionine + Reduced acceptor <=> (8S)-3',8-Cyclo-7,8-dihydroguanosine 5'-triphosphate + 5'-Deoxyadenosine + L-Methionine + Acceptor (R09394, EC 4.1.99.22). Catalysed by GTP 3',8-cyclase: Halxa_0748.
(8S)-3',8-Cyclo-7,8-dihydroguanosine 5'-triphosphate => Precursor Z. (8S)-3',8-Cyclo-7,8-dihydroguanosine 5'-triphosphate + H2O <=> Precursor Z + Diphosphate (R11372, EC 4.6.1.17). Catalysed by cyclic pyranopterin monophosphate synthase: Halxa_2754.
GTP => 7,8-Dihydroneopterin 2',3'-cyclic phosphate. GTP + H2O <=> 7,8-Dihydroneopterin 2',3'-cyclic phosphate + Formate + Diphosphate (R10348, EC 3.5.4.39). Catalysed by GTP cyclohydrolase IV: Halxa_1887.
Dihydrofolate <=> Folate. Dihydrofolate + NAD+ <=> Folate + NADH + H+ (R02235, EC 1.5.1.3). Catalysed by dihydrofolate reductase: Halxa_3107.
Folate => Tetrahydrofolate. Tetrahydrofolate + 2 NAD+ <=> Folate + 2 NADH + 2 H+ (R00937, EC 1.5.1.3). Catalysed by dihydrofolate reductase: Halxa_3107.
Folate => Tetrahydrofolate. Tetrahydrofolate + 2 NADP+ <=> Folate + 2 NADPH + 2 H+ (R00940, EC 1.5.1.3). Catalysed by dihydrofolate reductase: Halxa_3107.
Dihydrofolate <=> Folate. Dihydrofolate + NADP+ <=> Folate + NADPH + H+ (R02236, EC 1.5.1.3). Catalysed by dihydrofolate reductase: Halxa_3107.
4a-Hydroxytetrahydrobiopterin => Dihydrobiopterin. 4a-Hydroxytetrahydrobiopterin <=> Dihydrobiopterin + H2O (R04734, EC 4.2.1.96). Catalysed by 4a-hydroxytetrahydrobiopterin dehydratase: Halxa_2126.
7,8-Dihydrobiopterin => Tetrahydrobiopterin. Tetrahydrobiopterin + NADP+ <=> 7,8-Dihydrobiopterin + NADPH + H+ (R11765, EC 1.5.1.3). Catalysed by dihydrofolate reductase: Halxa_3107.
5-Phospho-alpha-D-ribose 1-diphosphate + 4-Hydroxybenzoate => 4-(beta-D-Ribofuranosyl)phenol 5'-phosphate. 5-Phospho-alpha-D-ribose 1-diphosphate + 4-Hydroxybenzoate <=> 4-(beta-D-Ribofuranosyl)phenol 5'-phosphate + CO2 + Diphosphate (R11102, EC 2.4.2.54). Catalysed by beta-ribofuranosylaminobenzene 5'-phosphate synthase: Halxa_2722.

Compounds on the reference map, across all species
GTP; Tetrahydrofolate; 5-Phospho-alpha-D-ribose 1-diphosphate; 4-Hydroxybenzoate; Chorismate; Glycolaldehyde; Dihydrobiopterin; Tetrahydrobiopterin; Dihydrofolate; Folate; 4-Aminobenzoate; Sepiapterin; Dihydropteroate; 5,6,7,8-Tetrahydromethanopterin; 6-(Hydroxymethyl)-7,8-dihydropterin; 2,5-Diamino-6-(5-phospho-D-ribosylamino)pyrimidin-4(3H)-one; Pyrimidodiazepine; 7,8-Dihydrobiopterin; THF-polyglutamate; 6-Pyruvoyltetrahydropterin; 6-Lactoyl-5,6,7,8-tetrahydropterin; 6-Hydroxymethyl-7,8-dihydropterin diphosphate; 7,8-Dihydroneopterin; 7,8-Dihydroneopterin 3'-triphosphate; Formamidopyrimidine nucleoside triphosphate; 2,5-Diaminopyrimidine nucleoside triphosphate; Molybdopterin; Dihydroneopterin phosphate; Neopterin; 7,8-Dihydromethanopterin; 2,5-Diamino-6-(5'-triphosphoryl-3',4'-trihydroxy-2'-oxopentyl)-amino-4-oxopyrimidine; Biopterin; THF-L-glutamate; 4-Amino-4-deoxychorismate; 4a-Hydroxytetrahydrobiopterin; 7-Cyano-7-carbaguanine; 7-Aminomethyl-7-carbaguanine; Molybdoenzyme molybdenum cofactor; Precursor Z; Tetrahydrosarcinapterin; Adenylated molybdopterin; Guanylyl molybdenum cofactor; 6-Carboxy-5,6,7,8-tetrahydropterin; 7-Carboxy-7-carbaguanine; L-threo-Tetrahydrobiopterin; 4-(beta-D-Ribofuranosyl)aniline 5'-phosphate; N-[(7,8-Dihydropterin-6-yl)methyl]-4-(beta-D-ribofuranosyl)aniline 5'-phosphate; 7,8-Dihydroneopterin 2'-phosphate; 7,8-Dihydroneopterin 2',3'-cyclic phosphate; 5,6,7,8-Tetrahydromonapterin; 7,8-Dihydromonapterin; 7,8-Dihydroxanthopterin; 7,8-Dihydromonapterin 3'-triphosphate; 4-(beta-D-Ribofuranosyl)phenol 5'-phosphate; (8S)-3',8-Cyclo-7,8-dihydroguanosine 5'-triphosphate; Cytidylyl molybdenum cofactor; Thio-molybdenum cofactor; 6-(1'-Hydroxy-2'-oxopropyl)-tetrahydropterin

This pathway is Folate biosynthesis - Halopiger xanaduensis.
KEGG pathway hxa00790
Class: Metabolism > Metabolism of cofactors and vitamins

Modules complete in this genome
Molybdenum cofactor biosynthesis, GTP => molybdenum cofactor (M00880)

Related pathways
Purine metabolism; Benzoate degradation; Phenylalanine, tyrosine and tryptophan biosynthesis; One carbon pool by folate; Methane metabolism
